A KEGG organism pathway
Organism: Bifidobacterium dentium Bd1 (Prokaryotes > Bacteria > Actinomycetota > Bifidobacterium)
Projected from a reference pathway through KEGG orthologs, so not all of it need apply to this organism.

## Reaction sequence 1 (genes listed for only part of it)
Step 1: D-Glyceraldehyde 3-phosphate + Pyruvate <=> 1-Deoxy-D-xylulose 5-phosphate. Pyruvate + D-Glyceraldehyde 3-phosphate <=> 1-Deoxy-D-xylulose 5-phosphate + CO2 (R05636, EC 2.2.1.7). Catalysed by 1-deoxy-D-xylulose-5-phosphate synthase: dxs (BDP_0712).
Step 2: 1-Deoxy-D-xylulose 5-phosphate => 2-C-Methyl-D-erythritol 4-phosphate. 2-C-Methyl-D-erythritol 4-phosphate + NADP+ <=> 1-Deoxy-D-xylulose 5-phosphate + NADPH + H+ (R05688, EC 1.1.1.267). Catalysed by 1-deoxy-D-xylulose-5-phosphate reductoisomerase: ispC (BDP_1617).
Step 3: 2-C-Methyl-D-erythritol 4-phosphate => 4-(Cytidine 5'-diphospho)-2-C-methyl-D-erythritol. 2-C-Methyl-D-erythritol 4-phosphate + CTP <=> 4-(Cytidine 5'-diphospho)-2-C-methyl-D-erythritol + Diphosphate (R05633, EC 2.7.7.60). Catalysed by 2-C-methyl-D-erythritol 4-phosphate cytidylyltransferase: ispD (BDP_0377), ispD (BDP_2050).
Step 4: 4-(Cytidine 5'-diphospho)-2-C-methyl-D-erythritol => 2-Phospho-4-(cytidine 5'-diphospho)-2-C-methyl-D-erythritol. 4-(Cytidine 5'-diphospho)-2-C-methyl-D-erythritol + ATP <=> 2-Phospho-4-(cytidine 5'-diphospho)-2-C-methyl-D-erythritol + ADP (R05634, EC 2.7.1.148). Catalysed by 4-diphosphocytidyl-2-C-methyl-D-erythritol kinase: spE (BDP_2264).
Step 5: 2-Phospho-4-(cytidine 5'-diphospho)-2-C-methyl-D-erythritol => 2-C-Methyl-D-erythritol 2,4-cyclodiphosphate. 2-Phospho-4-(cytidine 5'-diphospho)-2-C-methyl-D-erythritol <=> 2-C-Methyl-D-erythritol 2,4-cyclodiphosphate + CMP (R05637, EC 4.6.1.12). Catalysed by 2-C-methyl-D-erythritol 2,4-cyclodiphosphate synthase: ispF (BDP_0895).
Step 6: 2-C-Methyl-D-erythritol 2,4-cyclodiphosphate => 1-Hydroxy-2-methyl-2-butenyl 4-diphosphate. 2-C-Methyl-D-erythritol 2,4-cyclodiphosphate + 2 Reduced ferredoxin <=> 1-Hydroxy-2-methyl-2-butenyl 4-diphosphate + H2O + 2 Oxidized ferredoxin (R08689, EC 1.17.7.1). Catalysed by (E)-4-hydroxy-3-methylbut-2-enyl-diphosphate synthase: ispG (BDP_1616). Alternatively: 1-Hydroxy-2-methyl-2-butenyl 4-diphosphate + H2O + Oxidized flavodoxin <=> 2-C-Methyl-D-erythritol 2,4-cyclodiphosphate + Reduced flavodoxin (R10859, EC 1.17.7.3). Catalysed by (E)-4-hydroxy-3-methylbut-2-enyl-diphosphate synthase: ispG.
Step 7: 1-Hydroxy-2-methyl-2-butenyl 4-diphosphate => Isopentenyl diphosphate. 1-Hydroxy-2-methyl-2-butenyl 4-diphosphate + 2 Reduced ferredoxin + 2 H+ <=> Isopentenyl diphosphate + 2 Oxidized ferredoxin + H2O (R05884, EC 1.17.7.4). Catalysed by 4-hydroxy-3-methylbut-2-en-1-yl diphosphate reductase: ispH (BDP_1517).
Step 8: Isopentenyl diphosphate <=> Dimethylallyl diphosphate. Reaction R01123. No gene is listed for this step.

## Reaction sequence 2
Step 1: Dimethylallyl diphosphate + Isopentenyl diphosphate => Geranyl diphosphate. Dimethylallyl diphosphate + Isopentenyl diphosphate <=> Diphosphate + Geranyl diphosphate (R01658, EC 2.5.1.1). Catalysed by geranylgeranyl diphosphate synthase, type I: idsA (BDP_1413).
Step 2: Geranyl diphosphate + Isopentenyl diphosphate => trans,trans-Farnesyl diphosphate. Geranyl diphosphate + Isopentenyl diphosphate <=> Diphosphate + trans,trans-Farnesyl diphosphate (R02003, EC 2.5.1.10). Catalysed by geranylgeranyl diphosphate synthase, type I: idsA.
Step 3: trans,trans-Farnesyl diphosphate + Isopentenyl diphosphate => Geranylgeranyl diphosphate. trans,trans-Farnesyl diphosphate + Isopentenyl diphosphate <=> Diphosphate + Geranylgeranyl diphosphate (R02061, EC 2.5.1.29). Catalysed by geranylgeranyl diphosphate synthase, type I: idsA.

## Further reactions
* 1-Hydroxy-2-methyl-2-butenyl 4-diphosphate => Dimethylallyl diphosphate. Dimethylallyl diphosphate + 2 Oxidized ferredoxin + H2O <=> 1-Hydroxy-2-methyl-2-butenyl 4-diphosphate + 2 Reduced ferredoxin + 2 H+ (R08210, EC 1.17.7.4). Catalysed by 4-hydroxy-3-methylbut-2-en-1-yl diphosphate reductase: ispH.
* trans,trans-Farnesyl diphosphate => di-trans,poly-cis-Undecaprenyl diphosphate. trans,trans-Farnesyl diphosphate + 8 Isopentenyl diphosphate <=> di-trans,poly-cis-Undecaprenyl diphosphate + 8 Diphosphate (R06447, EC 2.5.1.31). Catalysed by undecaprenyl diphosphate synthase: uppS (BDP_1613).

## Compounds on the reference map, across all species
Pyruvate; Acetyl-CoA; D-Glyceraldehyde 3-phosphate; Isopentenyl diphosphate; Dimethylallyl diphosphate; Acetoacetyl-CoA; Geranyl diphosphate; Geranylgeranyl diphosphate; (S)-3-Hydroxy-3-methylglutaryl-CoA; (R)-Mevalonate; trans,trans-Farnesyl diphosphate; (R)-5-Phosphomevalonate; (2E,6E)-Farnesol; (R)-5-Diphosphomevalonate; all-trans-Hexaprenyl diphosphate; cis-1,4-Polyisoprene; 2-trans,6-trans-Farnesal; all-trans-Nonaprenyl diphosphate; all-trans-Octaprenyl diphosphate; all-trans-Heptaprenyl diphosphate; Protein C-terminal S-farnesyl-L-cysteine; di-trans,poly-cis-Undecaprenyl diphosphate; Protein C-terminal S-farnesyl-L-cysteine methyl ester; Phytyl diphosphate; ditrans,polycis-Polyprenyl diphosphate; Polyprenol; 2-C-Methyl-D-erythritol 4-phosphate; 4-(Cytidine 5'-diphospho)-2-C-methyl-D-erythritol; 2-Phospho-4-(cytidine 5'-diphospho)-2-C-methyl-D-erythritol; 1-Deoxy-D-xylulose 5-phosphate; 2-C-Methyl-D-erythritol 2,4-cyclodiphosphate; 1-Hydroxy-2-methyl-2-butenyl 4-diphosphate; Isoprene; 2-cis,6-trans-Farnesyl diphosphate; all-trans-Decaprenyl diphosphate; trans,octacis-Decaprenyl diphosphate; Farnesylcysteine; 2-cis,6-cis-Farnesyl diphosphate; tritrans,heptacis-Undecaprenyl diphosphate; trans,polycis-Polyprenyl diphosphate; S-Farnesyl protein; trans,trans-Farnesyl phosphate; Isopentenyl phosphate; (R)-Mevalonate 3-phosphate; (R)-Mevalonate 3,5-bisphosphate; trans-Anhydromevalonate 5-phosphate

The pathway described above: Terpenoid backbone biosynthesis - Bifidobacterium dentium Bd1
KEGG pathway bde00900
Class: Metabolism > Metabolism of terpenoids and polyketides

Terpenoids, also known as isoprenoids, are a large class of natural products consisting of isoprene (C5) units. There are two biosynthetic pathways, the mevalonate pathway and the non-mevalonate pathway or the MEP/DOXP pathway, for the terpenoid building blocks: isopentenyl diphosphate (IPP) and dimethylallyl diphosphate (DMAPP). The action of prenyltransferases then generates higher-order building blocks: geranyl diphosphate (GPP), farsenyl diphosphate (FPP), and geranylgeranyl diphosphate (GGPP), which are the precursors of monoterpenoids (C10), sesquiterpenoids (C15), and diterpenoids (C20), respectively. Condensation of these building blocks gives rise to the precursors of sterols (C30) and carotenoids (C40). The MEP/DOXP pathway is absent in higher animals and fungi, but in green plants the MEP/DOXP and mevalonate pathways co-exist in separate cellular compartments. The MEP/DOXP pathway, operating in the plastids, is responsible for the formation of essential oil monoterpenes and linalyl acetate, some sesquiterpenes, diterpenes, and carotenoids and phytol. The mevalonate pathway, operating in the cytosol, gives rise to triterpenes, sterols, and most sesquiterpenes.

## Related pathways
* Glycolysis / Gluconeogenesis; Ubiquinone and other terpenoid-quinone biosynthesis; Cysteine and methionine metabolism
